A KEGG organism pathway
Organism: Enterobacter lignolyticus SCF1 (Prokaryotes > Bacteria > Enterobacteria > Pluralibacter)
The steps and any description are KEGG's general ones. This genome's genes are matched to them by orthology.

Reaction sequence 1 (genes listed for only part of it)
1. L-Lysine => Cadaverine. L-Lysine <=> Cadaverine + CO2 (R00462, EC 4.1.1.18). Catalysed by lysine decarboxylase: Entcl_1196, Entcl_3519, Entcl_3551.
2. Cadaverine => 5-Aminopentanal. Cadaverine + 2-Oxoglutarate <=> 5-Aminopentanal + L-Glutamate (R12214, EC 2.6.1.82). Catalysed by putrescine aminotransferase: Entcl_0636.
3. 5-Aminopentanal => 5-Aminopentanoate. 5-Aminopentanal + NAD+ + H2O <=> 5-Aminopentanoate + NADH + H+ (R12215, EC 1.2.1.19). Catalysed by aminobutyraldehyde dehydrogenase: Entcl_2384.
4. 5-Aminopentanoate <=> 5-Oxopentanoate. Reaction R02274. No gene is listed for this step.
5. 5-Oxopentanoate <=> Glutarate. 5-Oxopentanoate + NAD+ + H2O <=> Glutarate + NADH + H+ (R02401, EC 1.2.1.20). Catalysed by succinate-semialdehyde dehydrogenase / glutarate-semialdehyde dehydrogenase: Entcl_0876, Entcl_2810.
6. Glutarate + 2-Oxoglutarate => (S)-2-Hydroxyglutarate + Succinate. Glutarate + 2-Oxoglutarate + Oxygen <=> (S)-2-Hydroxyglutarate + Succinate + CO2 (R12216, EC 1.14.11.64). Catalysed by glutarate dioxygenase: Entcl_0874.
7. (S)-2-Hydroxyglutarate => 2-Oxoglutarate. (S)-2-Hydroxyglutarate + Quinone <=> 2-Oxoglutarate + Hydroquinone (R12217, EC 1.1.5.13). Catalysed by (S)-2-hydroxyglutarate dehydrogenase: Entcl_0875.

Further reactions
  Crotonoyl-CoA => (S)-3-Hydroxybutanoyl-CoA. (S)-3-Hydroxybutanoyl-CoA <=> Crotonoyl-CoA + H2O (R03026, EC 4.2.1.17). Catalysed by enoyl-CoA hydratase: Entcl_2417; 3-hydroxyacyl-CoA dehydrogenase / enoyl-CoA hydratase / 3-hydroxybutyryl-CoA epimerase: Entcl_1392; 3-hydroxyacyl-CoA dehydrogenase / enoyl-CoA hydratase / 3-hydroxybutyryl-CoA epimerase / enoyl-CoA isomerase: Entcl_4192.
  (S)-3-Hydroxybutanoyl-CoA <=> Acetoacetyl-CoA. (S)-3-Hydroxybutanoyl-CoA + NAD+ <=> Acetoacetyl-CoA + NADH + H+ (R01975, EC 1.1.1.35). Catalysed by 3-hydroxyacyl-CoA dehydrogenase / enoyl-CoA hydratase / 3-hydroxybutyryl-CoA epimerase: Entcl_1392; 3-hydroxyacyl-CoA dehydrogenase / enoyl-CoA hydratase / 3-hydroxybutyryl-CoA epimerase / enoyl-CoA isomerase: Entcl_4192.
  Acetoacetyl-CoA => Acetyl-CoA. 2 Acetyl-CoA <=> CoA + Acetoacetyl-CoA (R00238, EC 2.3.1.9). Catalysed by acetyl-CoA C-acetyltransferase: Entcl_0883, Entcl_1493.
  L-Lysine <=> D-Lysine (R00460, EC 5.1.1.10). Catalysed by amino-acid racemase: Entcl_0886.
  Delta1-Piperideine-2-carboxylate => L-Pipecolate. L-Pipecolate + NADP+ <=> Delta1-Piperideine-2-carboxylate + NADPH + H+ (R02203, EC 1.5.1.21). Catalysed by delta1-piperideine-2-carboxylate reductase: Entcl_3787.
  2-Oxoadipate => (R)-2-Hydroxyglutarate. 2-Oxoadipate + Oxygen <=> (R)-2-Hydroxyglutarate + CO2 (R13011, EC 1.13.11.93). Catalysed by 2-oxoadipate dioxygenase/decarboxylase: Entcl_2222.
  (R)-2-Hydroxyglutarate <=> 2-Oxoglutarate (R13036, EC 1.1.-.-). Catalysed by (R)-2-hydroxyglutarate dehydrogenase: Entcl_2112.
  [Dihydrolipoyllysine-residue succinyltransferase] S-glutaryldihydrolipoyllysine => Glutaryl-CoA. Glutaryl-CoA + Enzyme N6-(dihydrolipoyl)lysine <=> CoA + [Dihydrolipoyllysine-residue succinyltransferase] S-glutaryldihydrolipoyllysine (R02571, EC 2.3.1.61). Catalysed by 2-oxoglutarate dehydrogenase E2 component (dihydrolipoamide succinyltransferase): Entcl_3100.
  Enzyme N6-(dihydrolipoyl)lysine => Enzyme N6-(lipoyl)lysine. Enzyme N6-(dihydrolipoyl)lysine + NAD+ <=> Enzyme N6-(lipoyl)lysine + NADH + H+ (R07618, EC 1.8.1.4). Catalysed by dihydrolipoyl dehydrogenase: Entcl_3612.
  4-Trimethylammoniobutanal => 4-Trimethylammoniobutanoate. 4-Trimethylammoniobutanal + NAD+ + H2O <=> 4-Trimethylammoniobutanoate + NADH + H+ (R03283, EC 1.2.1.3). Catalysed by aldehyde dehydrogenase (NAD+): Entcl_0755.

Other genes on the map
  Entcl_1496: 3-oxoacid CoA-transferase,
  Entcl_1495: 3-oxoacid CoA-transferase,

The pathway described above: Lysine degradation - Enterobacter lignolyticus SCF1
KEGG pathway esc00310
Class: Metabolism > Amino acid metabolism
